Organism: Ustilago bromivora. Proteins placed by automatic annotation (unreviewed entries).

Sub-pathway: S-adenosyl-L-methionine from L-methionine
Step 1 of 1: methionine adenosyltransferase (EC 2.5.1.6). Genes: UBRO2_01327 (A0A1K0HBT6)
  L-methionine + ATP + H2O = S-adenosyl-L-methionine + phosphate + diphosphate [RHEA:21080]

Pathway: S-adenosyl-L-methionine biosynthesis (amino-acid biosynthesis) in Ustilago bromivora.
